Organism: Physcomitrium patens
Source: MapMan bin assignment (PLAZA 5.0)

Genes assigned to this bin (3):
- LOC112284215 (uncharacterized LOC112284215)
- LOC112290440 (small ribosomal subunit protein uS5c)
- LOC112288893 (uncharacterized LOC112288893)

MapMan bin: Protein biosynthesis > organelle machinery > plastidial ribosome > small ribosomal subunit proteome > component psRPS5
Identifier: 17.7.2.2.5
Parent bin: Protein biosynthesis > organelle machinery > plastidial ribosome > small ribosomal subunit proteome
